A KEGG organism pathway
Organism: Metabacillus rhizosphaerae (Prokaryotes > Bacteria > Bacilli > Metabacillus)
Projected from a reference pathway through KEGG orthologs, so not all of it need apply to this organism.

Reactions:
Benzamide => Benzoate. Benzamide + H2O <=> Benzoate + Ammonia (R05590, EC 3.5.1.4). Catalysed by amidase: WCV66_26435.

Other genes on the map:
WCV66_22730: CoA transferase subunit
WCV66_22725: 3-oxoacid CoA-transferase subunit

Name of this pathway: Aminobenzoate degradation - Metabacillus rhizosphaerae
KEGG pathway mrl00627
Class: Metabolism > Xenobiotics biodegradation and metabolism
